Organism: Mycolicibacterium neworleansense. Proteins placed by automatic annotation (unreviewed entries).

Other members. Genes: BN2156_05390 (A0A0H5RY88)

Pathway: protein glycosylation (protein modification) in Mycolicibacterium neworleansense.
